UDP-β-L-rhamnose biosynthesis

Organism: Brassica rapa FPsc
Source: Brapa_fpscCyc enzyme list, placed on PMN pathways by enzyme name (computationally predicted pathway/genome database)

Identifier: PWY-3261
Synonyms: UDP-L-rhamnose biosynthesis
Pathway class: UDP-sugar Biosynthesis
Part of: UDP-sugars interconversion
Evidence in the reference record: computational

Summary (from the reference record of this pathway):
General Information: L-Rhamnose is a component of the plant cell wall pectic polysaccharides rhamnogalacturonan I and rhamnogalacturonan II and is also present in diverse secondary metabolites incliding anthocyanins, flavonoids and triterpenoids. Rhamnosyl transferases have been shown to utilize UDP-β-L-rhamnose as the donor substrate [PMID 1939145, 15020741], although in mung bean (Vigna radiata), both dTDP-β-L-Rhamnose and UDP-β-L-rhamnose were reported to act as sugar donors for the rhamnosylation of flavonoids [PMID 13864832]. In general UDP-D-glucose is used in plants rather than dTDP-D-glucose as a precursor in the de novo synthesis of L-rhamnose. Pathway Characteristics: Although the biosynthesis of UDP-L-rhamnose from UDP-D-glucose in Arabidopsis is thought to occur in one step through trifunctional enzymes (see reaction UDP-α-D-glucose + NADPH + H+ = UDP-L-rhamnose + NADP+ + H2O) [PMID 11554483], a second route has been postulated which presumes two enzymatic steps: first the conversion of UDP-D-glucose into UDP-4-keto-6-deoxy-L-mannose via an unidentified UDP-D-glucose-4,6-dehydratase followed by a final conversion to UDP-L-rhamnose via NRS/ER, an enzyme which has been shown to be able to catalyse in vitro the conversion of UDP-4-keto-6-deoxy-L-mannose into UDP-L-rhamnose [PMID 15020741]. To date RHM1 (a paralog of MUM4 which has been postulated to have the trifunctional activity mention hereabove) has been shown to possess a dehydratase domain that can catalyze the conversion of UDP-D-glucose into the reaction intermediate UDP-4-dehydro-6-deoxy-D-glucose; the enzyme could not however be fully expressed in E. coli [PMID 16766693].

Steps:
1. UDP-α-D-glucose => H2O + UDP-4-dehydro-6-deoxy-α-D-glucose (EC 4.2.1.76; UDP-GLUCOSE-46-DEHYDRATASE-RXN)
   enzyme: UDP-glucose 4,6-dehydratase, encoded by Brara.F00115, Brara.F01189, Brara.E01485, Brara.G03594, Brara.E02654, Brara.A03173
2. UDP-4-dehydro-6-deoxy-α-D-glucose <=> UDP-4-dehydro-β-L-rhamnose (EC 5.1.3; RXN-18332)
   enzyme: UDP-4-dehydro-6-deoxy-alpha-D-glucose 3,5-epimerase, encoded by Brara.I01415, Brara.F00115, Brara.F00845, Brara.F01189, Brara.E01485, Brara.G03594, Brara.E02654, Brara.A03173
3. UDP-4-dehydro-β-L-rhamnose + NADPH + H+ => UDP-β-L-rhamnose + NADP+ (EC 1.1.1; RXN-10740)
   enzyme: UDP-4-keto-rhamnose-4-keto-reductase, encoded by Brara.I01415, Brara.F00115, Brara.F00845, Brara.F01189, Brara.E01485, Brara.G03594, Brara.E02654, Brara.A03173

Genes (8): Brara.F00115, Brara.F01189, Brara.E01485, Brara.G03594, Brara.E02654, Brara.A03173, Brara.I01415, Brara.F00845
